Glycerol degradation via glycerol kinase pathway in Dictyostelium discoideum

Class: Polyol metabolism. Proteins placed by automatic annotation (unreviewed entries).

Other members. Genes: DDB_G0278551 (Q54XW5)
